Organism: Setaria viridis
Source: MapMan bin assignment (PLAZA 5.0)

Genes assigned to this bin (2):
- LOC117852708 (uncharacterized LOC117852708)
- LOC140222739 (uncharacterized LOC140222739)

MapMan bin: Photosynthesis > photophosphorylation > photosystem II > assembly > assembly factor (HCF243)
Identifier: 1.1.1.3.6
Parent bin: Photosynthesis > photophosphorylation > photosystem II > assembly
